Organism: Homo sapiens

Components:
1. ARVCF (Splicing regulator ARVCF, UniProt O00192)
2. CTNND1 (Catenin delta-1, UniProt O60716)
3. CDH1 (Cadherin-1, UniProt P12830)
4. CDH2 (Cadherin-2, UniProt P19022)
5. CDH3 (Cadherin-3, UniProt P22223)
6. APC (Adenomatous polyposis coli protein, UniProt P25054)
7. CTNNA2 (Catenin alpha-2, UniProt P26232)
8. CTNNA1 (Catenin alpha-1, UniProt P35221)
9. CTNNB1 (Catenin beta-1, UniProt P35222)
10. CDH4 (Cadherin-4, UniProt P55283)
11. CDH8 (Cadherin-8, UniProt P55286)
12. CDH11 (Cadherin-11, UniProt P55287)
13. CDH12 (Cadherin-12, UniProt P55289)
14. CDH24 (Cadherin-24, UniProt Q86UP0)
15. ZFP82 (Zinc finger protein 82 homolog, UniProt Q8N141)
16. CTNNBIP1 (Beta-catenin-interacting protein 1, UniProt Q9NSA3)
17. CTNNA3 (Catenin alpha-3, UniProt Q9UI47)
18. CDH10 (Cadherin-10, UniProt Q9Y6N8)

hu.MAP: huMAP3_10927.1
Evidence: machine learning method evidence used in automatic assertion (ECO:0008004)

Complex: Predicted complex APC-ARVCF-CDH1-CDH10 and others
Complex Portal accession: CPX-23131